# Coenzyme metabolism > prenylquinone biosynthesis > accessory protein activities

Organism: Gossypium hirsutum
Source: MapMan bin assignment (PLAZA 5.0)

Coenzyme metabolism > prenylquinone biosynthesis > accessory protein activities > accessory protein (COQ4) (2):
Gohir.A03G104700 Gohir.D02G129900

Coenzyme metabolism > prenylquinone biosynthesis > accessory protein activities > ABC1-type kinase (COQ8) (2):
- Gohir.D11G110800
- Gohir.A11G105900

Coenzyme metabolism > prenylquinone biosynthesis > accessory protein activities > accessory protein (COQ9) (2):
Gohir.D06G077200 Gohir.A06G078200

Identifier: 7.8.5
Parent bin: Coenzyme metabolism > prenylquinone biosynthesis
Child terms with annotated genes: Coenzyme metabolism > prenylquinone biosynthesis > accessory protein activities > accessory protein (COQ4) (2); Coenzyme metabolism > prenylquinone biosynthesis > accessory protein activities > ABC1-type kinase (COQ8) (2); Coenzyme metabolism > prenylquinone biosynthesis > accessory protein activities > accessory protein (COQ9) (2)
